A KEGG organism pathway
Organism: Legionella waltersii (Prokaryotes > Bacteria > other Gammaproteobacteria > Legionella)
The steps and any description are KEGG's general ones. This genome's genes are matched to them by orthology.

[Reaction sequence 1]
1) beta-D-Glucose 6-phosphate => D-Glucono-1,5-lactone 6-phosphate. beta-D-Glucose 6-phosphate + NADP+ <=> D-Glucono-1,5-lactone 6-phosphate + NADPH + H+ (R02736, EC 1.1.1.363, 1.1.1.49). Catalysed by glucose-6-phosphate 1-dehydrogenase: zwf (SAMEA4504053_0733).
2) D-Glucono-1,5-lactone 6-phosphate => 6-Phospho-D-gluconate. D-Glucono-1,5-lactone 6-phosphate + H2O <=> 6-Phospho-D-gluconate (R02035, EC 3.1.1.31). Catalysed by 6-phosphogluconolactonase: pgl (SAMEA4504053_0734).
3) 6-Phospho-D-gluconate => 2-Dehydro-3-deoxy-6-phospho-D-gluconate. 6-Phospho-D-gluconate <=> 2-Dehydro-3-deoxy-6-phospho-D-gluconate + H2O (R02036, EC 4.2.1.12). Catalysed by phosphogluconate dehydratase: ilvD (SAMEA4504053_0735).
4) 2-Dehydro-3-deoxy-6-phospho-D-gluconate <=> D-Glyceraldehyde 3-phosphate + Pyruvate (R05605, EC 4.1.2.14). Catalysed by 2-dehydro-3-deoxyphosphogluconate aldolase / (4S)-4-hydroxy-2-oxoglutarate aldolase: eda_1 (SAMEA4504053_0737), eda_2 (SAMEA4504053_2233).

[Reaction sequence 2 (genes listed for only part of it)]
1) beta-D-Glucose 6-phosphate => D-Glucono-1,5-lactone 6-phosphate. Reaction R02736 (zwf), as in step 1 of reaction sequence 1. Alternatively: beta-D-Glucose 6-phosphate + NAD+ <=> D-Glucono-1,5-lactone 6-phosphate + NADH + H+ (R10907, EC 1.1.1.363). Catalysed by glucose-6-phosphate 1-dehydrogenase: zwf.
2) D-Glucono-1,5-lactone 6-phosphate => 6-Phospho-D-gluconate. Reaction R02035 (pgl), as in step 2 of reaction sequence 1.
3) 6-Phospho-D-gluconate => D-Ribulose 5-phosphate. Reaction R01528 or R10221. No gene is listed for this step.
4) D-Ribulose 5-phosphate <=> D-Xylulose 5-phosphate (R01529, EC 5.1.3.1). Catalysed by ribulose-phosphate 3-epimerase: rpe (SAMEA4504053_0996).
5) From the product of step 3: D-Ribulose 5-phosphate <=> D-Ribose 5-phosphate. D-Ribose 5-phosphate <=> D-Ribulose 5-phosphate (R01056, EC 5.3.1.6). Catalysed by ribose 5-phosphate isomerase A: rpiA (SAMEA4504053_0033).
6) D-Ribose 5-phosphate + D-Xylulose 5-phosphate <=> Sedoheptulose 7-phosphate + D-Glyceraldehyde 3-phosphate. Sedoheptulose 7-phosphate + D-Glyceraldehyde 3-phosphate <=> D-Ribose 5-phosphate + D-Xylulose 5-phosphate (R01641, EC 2.2.1.1). Catalysed by transketolase: tktA (SAMEA4504053_0165).
7) Sedoheptulose 7-phosphate + D-Glyceraldehyde 3-phosphate <=> D-Erythrose 4-phosphate + D-Fructose 6-phosphate. Reaction R08575. No gene is listed for this step.
8) D-Erythrose 4-phosphate + D-Xylulose 5-phosphate <=> D-Fructose 6-phosphate + D-Glyceraldehyde 3-phosphate. D-Fructose 6-phosphate + D-Glyceraldehyde 3-phosphate <=> D-Erythrose 4-phosphate + D-Xylulose 5-phosphate (R01067, EC 2.2.1.1). Catalysed by transketolase: tktA.
9) D-Fructose 6-phosphate <=> alpha-D-Glucose 6-phosphate. alpha-D-Glucose 6-phosphate <=> D-Fructose 6-phosphate (R13199, EC 5.3.1.9). Catalysed by glucose-6-phosphate isomerase: pgi (SAMEA4504053_1092).
10) alpha-D-Glucose 6-phosphate <=> beta-D-Glucose 6-phosphate (R02739, EC 5.3.1.9). Catalysed by glucose-6-phosphate isomerase: pgi.

[Further reactions]
  D-Fructose 6-phosphate => D-Fructose 1,6-bisphosphate. ATP + D-Fructose 6-phosphate <=> ADP + D-Fructose 1,6-bisphosphate (R00756, EC 2.7.1.11). Catalysed by ATP-dependent phosphofructokinase / diphosphate-dependent phosphofructokinase: pfkA (SAMEA4504053_1354).
  D-Fructose 1,6-bisphosphate <=> D-Glyceraldehyde 3-phosphate. D-Fructose 1,6-bisphosphate <=> Glycerone phosphate + D-Glyceraldehyde 3-phosphate (R01068, EC 4.1.2.13). Catalysed by fructose-bisphosphate aldolase, class I: SAMEA4504053_0775.
  D-Ribose 5-phosphate <=> 5-Phospho-alpha-D-ribose 1-diphosphate. ATP + D-Ribose 5-phosphate <=> AMP + 5-Phospho-alpha-D-ribose 1-diphosphate (R01049, EC 2.7.6.1). Catalysed by ribose-phosphate pyrophosphokinase: prs (SAMEA4504053_0200), prsA (SAMEA4504053_0872).
  D-Xylulose 5-phosphate => D-Glyceraldehyde 3-phosphate. D-Xylulose 5-phosphate + Orthophosphate <=> Acetyl phosphate + D-Glyceraldehyde 3-phosphate + H2O (R01621, EC 4.1.2.9). Catalysed by xylulose-5-phosphate/fructose-6-phosphate phosphoketolase: xfp (SAMEA4504053_0199).
  D-Fructose 6-phosphate <=> D-Fructose 1,6-bisphosphate. Diphosphate + D-Fructose 6-phosphate <=> Orthophosphate + D-Fructose 1,6-bisphosphate (R00764, EC 2.7.1.90). Catalysed by ATP-dependent phosphofructokinase / diphosphate-dependent phosphofructokinase: pfkA.
  alpha-D-Glucose 6-phosphate <=> beta-D-Fructose 6-phosphate (R02740, EC 5.3.1.9). Catalysed by glucose-6-phosphate isomerase: pgi.
  alpha-D-Ribose 1-phosphate <=> D-Ribose 5-phosphate (R01057, EC 5.4.2.2, 5.4.2.7). Catalysed by phosphopentomutase: deoB (SAMEA4504053_0976); phosphomannomutase / phosphoglucomutase: manB (SAMEA4504053_0947).
  2-Deoxy-D-ribose 1-phosphate <=> 2-Deoxy-D-ribose 5-phosphate (R02749, EC 5.4.2.7). Catalysed by phosphopentomutase: deoB.
  2-Deoxy-D-ribose 5-phosphate <=> D-Glyceraldehyde 3-phosphate. 2-Deoxy-D-ribose 5-phosphate <=> D-Glyceraldehyde 3-phosphate + Acetaldehyde (R01066, EC 4.1.2.4). Catalysed by deoxyribose-phosphate aldolase: deoC (SAMEA4504053_1611).

[Compounds on the reference map, across all species]
Pyruvate; D-Glucose; D-Fructose 6-phosphate; D-Ribose 5-phosphate; D-Glyceraldehyde 3-phosphate; 5-Phospho-alpha-D-ribose 1-diphosphate; D-Ribose; 3-Phospho-D-glycerate; D-Glucono-1,5-lactone; D-Ribulose 5-phosphate; 2-Dehydro-3-deoxy-D-gluconate; beta-D-Glucose; D-Xylulose 5-phosphate; D-Gluconic acid; D-Glycerate; D-Erythrose 4-phosphate; 6-Phospho-D-gluconate; D-Fructose 1,6-bisphosphate; D-Glyceraldehyde; alpha-D-Ribose 1-phosphate; 2-Phospho-D-glycerate; alpha-D-Glucose 6-phosphate; 2-Deoxy-D-ribose 1-phosphate; 2-Deoxy-D-ribose 5-phosphate; D-Ribose 1,5-bisphosphate; beta-D-Glucose 6-phosphate; D-Ribulose 1,5-bisphosphate; 6-Phospho-2-dehydro-D-gluconate; D-Glucono-1,5-lactone 6-phosphate; Deoxyribose; Sedoheptulose; 2-Amino-2-deoxy-D-gluconate; 2-Dehydro-3-deoxy-6-phospho-D-gluconate; Sedoheptulose 7-phosphate; D-arabino-Hex-3-ulose 6-phosphate; 2-Keto-D-gluconic acid; D-Glucosaminate-6-phosphate

Name of this pathway: Pentose phosphate pathway - Legionella waltersii
KEGG pathway lwa00030
Class: Metabolism > Carbohydrate metabolism

The pentose phosphate pathway is a process of glucose turnover that produces NADPH as reducing equivalents and pentoses as essential parts of nucleotides. There are two different phases in the pathway. One is irreversible oxidative phase in which glucose-6P is converted to ribulose-5P by oxidative decarboxylation, and NADPH is generated. The other is reversible non-oxidative phase in which phosphorylated sugars are interconverted to generate xylulose-5P, ribulose-5P, and ribose-5P. Phosphoribosyl pyrophosphate (PRPP) formed from ribose-5P is an activated compound used in the biosynthesis of histidine and purine/pyrimidine nucleotides. This pathway map also shows the Entner-Doudoroff pathway where 6-P-gluconate is dehydrated and then cleaved into pyruvate and glyceraldehyde-3P.

[Modules complete in this genome]
  PRPP biosynthesis, ribose-5P => PRPP (M00005)
  Entner-Doudoroff pathway, glucose-6P => glyceraldehyde-3P + pyruvate (M00008)

[Related pathways]
  Glycolysis / Gluconeogenesis; Galactose metabolism; Purine metabolism; Pyrimidine metabolism; Histidine metabolism; Glyoxylate and dicarboxylate metabolism; Vitamin B6 metabolism
